CDP-diacylglycerol biosynthesis in Enterococcus sulfureus ATCC 49903

Class: Phospholipid metabolism. Proteins placed by automatic annotation (unreviewed entries).

Sub-pathway: CDP-diacylglycerol from sn-glycerol 3-phosphate
Step 3 of 3: phosphatidate cytidylyltransferase (EC 2.7.7.41). Genes: I573_01416 (S0KQC4)
  a 1,2-diacyl-sn-glycero-3-phosphate + CTP + H(+) = a CDP-1,2-diacyl-sn-glycerol + diphosphate [RHEA:16229]
